Other glycan degradation - Acetobacter pasteurianus IFO 3283-07
KEGG pathway apu00511
Organism: Acetobacter pasteurianus IFO 3283-07 (Prokaryotes > Bacteria > Alphaproteobacteria > Acetobacter)
Derived from the reference map by orthology, which does not show that the pathway is active here.
Class: Metabolism > Glycan biosynthesis and metabolism

[Genes]
* APA07_04270: beta-N-acetylhexosaminidase [K12373; EC 3.2.1.52]
